Wybutosine-tRNA(Phe) biosynthesis in Nicator chloris

Class: tRNA modification. Proteins placed by automatic annotation (unreviewed entries).

Member: tRNA(Phe) 7-[(3-amino-3-carboxypropyl)-4-demethylwyosine(37)-N(4)]-methyltransferase (EC 2.1.1.282). Genes: Tyw3 (NICCHL_R13392, A0A852HZL3)
  4-demethyl-7-[(3S)-3-amino-3-carboxypropyl]wyosine(37) in tRNA(Phe) + S-adenosyl-L-methionine = 7-[(3S)-3-amino-3-carboxypropyl]wyosine(37) in tRNA(Phe) + S-adenosyl-L-homocysteine + H(+) [RHEA:36635]
Member: tRNA(Phe) [7-(3-amino-3-carboxypropyl)wyosine(37)-O]-methyltransferase (EC 2.1.1.290); tRNA(Phe) {7-[3-amino-3-(methoxycarbonyl)propyl]wyosine(37)-N}-methoxycarbonyltransferase (EC 2.3.1.231). Genes: Lcmt2 (NICCHL_R14033, A0A852IAB4)
  7-[(3S)-3-amino-3-carboxypropyl]wyosine(37) in tRNA(Phe) + S-adenosyl-L-methionine = 7-[(3S)-(3-amino-3-methoxycarbonyl)propyl]wyosine(37) in tRNA(Phe) + S-adenosyl-L-homocysteine [RHEA:36903]
  7-[(3S)-(3-amino-3-methoxycarbonyl)propyl]wyosine(37) in tRNA(Phe) + S-adenosyl-L-methionine + CO2 = wybutosine(37) in tRNA(Phe) + S-adenosyl-L-homocysteine + 2 H(+) [RHEA:37119]
Other members. Genes: Tyw1 (NICCHL_R03391, A0A852HTW0)
